Protein biosynthesis > ribosome biogenesis > rRNA biosynthesis > post-transcriptional rRNA modification > methylation > C/D small nucleolar ribonucleoprotein (snoRNP) rRNA methylation complex
Asparagus officinalis, MapMan bin assignment (PLAZA 5.0)

Identifier: 17.1.1.2.1.5
Parent bin: Protein biosynthesis > ribosome biogenesis > rRNA biosynthesis > post-transcriptional rRNA modification > methylation
Child terms with annotated genes: Protein biosynthesis > ribosome biogenesis > rRNA biosynthesis > post-transcriptional rRNA modification > methylation > C/D small nucleolar ribonucleoprotein (snoRNP) rRNA methylation complex > snoRNP scaffold component Nop56 (2); Protein biosynthesis > ribosome biogenesis > rRNA biosynthesis > post-transcriptional rRNA modification > methylation > C/D small nucleolar ribonucleoprotein (snoRNP) rRNA methylation complex > snoRNP scaffold component Nop58 (2); Protein biosynthesis > ribosome biogenesis > rRNA biosynthesis > post-transcriptional rRNA modification > methylation > C/D small nucleolar ribonucleoprotein (snoRNP) rRNA methylation complex > component Snu13 (1); Protein biosynthesis > ribosome biogenesis > rRNA biosynthesis > post-transcriptional rRNA modification > methylation > C/D small nucleolar ribonucleoprotein (snoRNP) rRNA methylation complex > auxiliary assembly component NUFIP (1)

Protein biosynthesis > ribosome biogenesis > rRNA biosynthesis > post-transcriptional rRNA modification > methylation > C/D small nucleolar ribonucleoprotein (snoRNP) rRNA methylation complex > snoRNP scaffold component Nop56 (2):
evm.TU.AsparagusV1_02.1912.V1.1, evm.TU.AsparagusV1_05.80.V1.1

Protein biosynthesis > ribosome biogenesis > rRNA biosynthesis > post-transcriptional rRNA modification > methylation > C/D small nucleolar ribonucleoprotein (snoRNP) rRNA methylation complex > snoRNP scaffold component Nop58 (2):
evm.TU.AsparagusV1_05.100.V1.1, evm.TU.AsparagusV1_07.1504.V1.1

Protein biosynthesis > ribosome biogenesis > rRNA biosynthesis > post-transcriptional rRNA modification > methylation > C/D small nucleolar ribonucleoprotein (snoRNP) rRNA methylation complex > component Snu13 (1):
evm.TU.AsparagusV1_03.2448.V1.1

Protein biosynthesis > ribosome biogenesis > rRNA biosynthesis > post-transcriptional rRNA modification > methylation > C/D small nucleolar ribonucleoprotein (snoRNP) rRNA methylation complex > auxiliary assembly component NUFIP (1):
evm.TU.AsparagusV1_02.1291.V1.1
